Target: Acly
Organism: Rattus norvegicus (translated from human by orthology)
Evidence: text mining, prediction, high-throughput screens or automatic expansion of pathway diagrams; not curated as such by hand
Identifier: P16638
Protein name: ATP-citrate synthase

Text-mined or predicted regulation:
1. Phosphorylation at Thr446 by Cdk2 [KEA; PMID 17570479]; A6JJR8 [KEA; PMID 17570479]
2. Phosphorylation at Ser454 by A0A8I5ZWQ0 [Sparser; PMID 29779826, 30274245]; Kng1 [Sparser; PMID 29779826, 30274245]; Gh1 [REACH; PMID 22570334]; A6J4J4 [REACH; PMID 29991493]; Igf1 [Sparser; PMID 27015560]; Rps6ka3 [KEA; PMID 17570479]